Siroheme biosynthesis in Rhizobium skierniewicense

Class: Porphyrin-containing compound metabolism. Proteins placed by automatic annotation (unreviewed entries).

Sub-pathway: sirohydrochlorin from precorrin-2
Step 1 of 1: precorrin-2 dehydrogenase (EC 1.3.1.76). Genes: GGQ73_002902 (A0A7W6G2C3)
  precorrin-2 + NAD(+) = sirohydrochlorin + NADH + 2 H(+) [RHEA:15613]
